Organism: Brassica oleracea
Source: MapMan bin assignment (PLAZA 5.0)

Genes assigned to this bin (1):
- BolC2t07428H

MapMan bin: DNA damage response > nucleotide excision repair (NER) > global genome nucleotide excision repair (GG-NER) > UV-damaged DNA-binding protein (UV-DDB) heterodimer > component DDB2
Identifier: 14.6.1.3.2
Parent bin: DNA damage response > nucleotide excision repair (NER) > global genome nucleotide excision repair (GG-NER) > UV-damaged DNA-binding protein (UV-DDB) heterodimer
